# Cell cycle organisation > mitosis and meiosis > meiotic recombination > meiotic crossover > FANCM-MHF DNA remodeling complex

Organism: Schrenkiella parvula
Source: MapMan bin assignment (PLAZA 5.0)

Cell cycle organisation > mitosis and meiosis > meiotic recombination > meiotic crossover > FANCM-MHF DNA remodeling complex > DNA translocase component FANCM (1):
- Sp1g30300

Cell cycle organisation > mitosis and meiosis > meiotic recombination > meiotic crossover > FANCM-MHF DNA remodeling complex > component MHF1 (1):
- Sp6g13100

Cell cycle organisation > mitosis and meiosis > meiotic recombination > meiotic crossover > FANCM-MHF DNA remodeling complex > component MHF2 (1):
Sp5g33820

Identifier: 13.3.5.5.4
Parent bin: Cell cycle organisation > mitosis and meiosis > meiotic recombination > meiotic crossover
Child terms with annotated genes: Cell cycle organisation > mitosis and meiosis > meiotic recombination > meiotic crossover > FANCM-MHF DNA remodeling complex > DNA translocase component FANCM (1); Cell cycle organisation > mitosis and meiosis > meiotic recombination > meiotic crossover > FANCM-MHF DNA remodeling complex > component MHF1 (1); Cell cycle organisation > mitosis and meiosis > meiotic recombination > meiotic crossover > FANCM-MHF DNA remodeling complex > component MHF2 (1)
